# Teichoic acid biosynthesis - Saccharibacillus brassicae
KEGG pathway saca00552
Organism: Saccharibacillus brassicae (Prokaryotes > Bacteria > Bacilli > Saccharibacillus)
Derived from the reference map by orthology, which does not show that the pathway is active here.
Class: Metabolism > Glycan biosynthesis and metabolism

Teichoic acids (TAs) are a class of cell surface glycopolymers found in the cell wall of Gram-positive bacteria. They are anionic polymers consisting of glycerol phosphate (GroP) or ribitol phosphate (RboP) repeat units linked by phosphodiester bonds. There are two types of teichoic acids: wall teichoic acid (WTA), which is attached to peptidoglycan by a disaccharide linkage unit, and lipoteichoic acid (LTA), which is attached to the plasma membrane by the Glc-DAG anchor. The repat units of both WTA and LTA may further be modified by glycosyl residues and/or D-alanine esters, generating structural variations.

Reactions:
di-trans,poly-cis-Undecaprenyl diphosphate => di-trans,poly-cis-Undecaprenyl phosphate. di-trans,poly-cis-Undecaprenyl diphosphate + H2O <=> di-trans,poly-cis-Undecaprenyl phosphate + Orthophosphate (R05627, EC 3.6.1.27). Catalysed by undecaprenyl-diphosphatase: FFV09_13010, FFV09_15080.
UDP-N-acetyl-D-glucosamine + di-trans,poly-cis-Undecaprenyl phosphate => N-Acetyl-alpha-D-glucosaminyl-diphospho-ditrans,octacis-undecaprenol. UDP-N-acetyl-D-glucosamine + di-trans,poly-cis-Undecaprenyl phosphate <=> N-Acetyl-alpha-D-glucosaminyl-diphospho-ditrans,octacis-undecaprenol + UMP (R12859, EC 2.7.8.33). Catalysed by UDP-GlcNAc:undecaprenyl-phosphate/decaprenyl-phosphate GlcNAc-1-phosphate transferase: FFV09_08405.
N-Acetyl-alpha-D-glucosaminyl-diphospho-ditrans,octacis-undecaprenol + UDP-N-acetyl-D-mannosamine => N-Acetyl-beta-D-mannosaminyl-(1->4)-N-acetyl-alpha-D-glucosaminyl-diphospho-ditrans,octacis-undecaprenol. UDP-N-acetyl-D-mannosamine + N-Acetyl-alpha-D-glucosaminyl-diphospho-ditrans,octacis-undecaprenol <=> N-Acetyl-beta-D-mannosaminyl-(1->4)-N-acetyl-alpha-D-glucosaminyl-diphospho-ditrans,octacis-undecaprenol + UDP (R06129, EC 2.4.1.187). Catalysed by N-acetylglucosaminyldiphosphoundecaprenol N-acetyl-beta-D-mannosaminyltransferase: FFV09_08410.
UDP-D-glucose + 1,2-Diacyl-sn-glycerol => beta-Glc-DAG. UDP-D-glucose + 1,2-Diacyl-sn-glycerol <=> UDP + beta-Glc-DAG (R12898, EC 2.4.1.315). Catalysed by processive 1,2-diacylglycerol beta-glucosyltransferase: FFV09_17405.
UDP-D-glucose + beta-Glc-DAG => Glc2-DAG. UDP-D-glucose + beta-Glc-DAG <=> UDP + Glc2-DAG (R12899, EC 2.4.1.315). Catalysed by processive 1,2-diacylglycerol beta-glucosyltransferase: FFV09_17405.
Phosphatidylglycerol + Glc2-DAG => GroP-Glc2DAG. Phosphatidylglycerol + Glc2-DAG <=> 1,2-Diacyl-sn-glycerol + GroP-Glc2DAG (R12900, EC 2.7.8.20). Catalysed by lipoteichoic acid synthase: FFV09_18305.
Phosphatidylglycerol + GroP-Glc2DAG => Polyglycerolphosphate lipoteichoic acid. n Phosphatidylglycerol + GroP-Glc2DAG <=> n 1,2-Diacyl-sn-glycerol + Polyglycerolphosphate lipoteichoic acid (R12901). Catalysed by lipoteichoic acid synthase: FFV09_18305.
UDP-D-glucose + 1,2-Diacyl-sn-glycerol => alpha-Glc-DAG. UDP-D-glucose + 1,2-Diacyl-sn-glycerol <=> UDP + alpha-Glc-DAG (R12902, EC 2.4.1.337). Catalysed by 1,2-diacylglycerol 3-alpha-glucosyltransferase: FFV09_09755.
Phosphatidylglycerol + GroP-Gal-Glc-DAG => Polyglycerolphosphate lipoteichoic acid. n Phosphatidylglycerol + GroP-Gal-Glc-DAG <=> n 1,2-Diacyl-sn-glycerol + Polyglycerolphosphate lipoteichoic acid (R12813). Catalysed by lipoteichoic acid synthase: FFV09_18305.

Other genes on the map:
FFV09_02885: LytR family transcriptional regulator [K01005; EC 2.7.8.-]
FFV09_03740: LytR family transcriptional regulator [K01005; EC 2.7.8.-]
FFV09_14065: LytR family transcriptional regulator [K01005; EC 2.7.8.-]
FFV09_20150: hypothetical protein [K01005; EC 2.7.8.-]
